Propanoate metabolism - Vidua macroura (Pin-tailed whydah)
KEGG pathway vmc00640
Organism: Vidua macroura (Pin-tailed whydah) (Eukaryotes > Animals > Birds > Passeriformes)
Derived from the reference map by orthology, which does not show that the pathway is active here.
Only part of this genome's gene assignments is listed here.
Class: Metabolism > Carbohydrate metabolism

## Malonate semialdehyde pathway, propanoyl-CoA => acetyl-CoA (module M00013, partly present)
1) Propanoyl-CoA <=> Propenoyl-CoA. Electron-transferring flavoprotein + Propanoyl-CoA <=> Reduced electron-transferring flavoprotein + Propenoyl-CoA (R04432, EC 1.3.8.1). Catalysed by butyryl-CoA dehydrogenase: ACADS (128816589). Alternatively: Propanoyl-CoA + Oxygen <=> Propenoyl-CoA + Hydrogen peroxide (R12356, EC 1.3.3.6). Catalysed by acyl-CoA oxidase: ACOX3 (128806112), ACOX1 (128817011).
2) Propenoyl-CoA <=> 3-Hydroxypropionyl-CoA. 3-Hydroxypropionyl-CoA <=> Propenoyl-CoA + H2O (R03045, EC 4.2.1.17). Catalysed by enoyl-CoA hydratase: ECHS1 (128810737); enoyl-CoA hydratase / 3-hydroxyacyl-CoA dehydrogenase / 3,2-trans-enoyl-CoA isomerase: EHHADH (128812381); enoyl-CoA hydratase / long-chain 3-hydroxyacyl-CoA dehydrogenase: HADHA (128821146).
3) 3-Hydroxypropionyl-CoA => 3-Hydroxypropanoate. 3-Hydroxypropanoate + CoA <=> 3-Hydroxypropionyl-CoA + H2O (R03158, EC 3.1.2.4). Catalysed by 3-hydroxyisobutyryl-CoA hydrolase: HIBCH (128810328).
4) 3-Hydroxypropanoate <=> 3-Oxopropanoate. Reaction R01608.
5) 3-Oxopropanoate => Acetyl-CoA. 3-Oxopropanoate + CoA + NAD+ <=> Acetyl-CoA + CO2 + NADH + H+ (R00705, EC 1.2.1.18, 1.2.1.27). Catalysed by malonate-semialdehyde dehydrogenase (acetylating) / methylmalonate-semialdehyde dehydrogenase: ALDH6A1 (128808815). Alternatively: 3-Oxopropanoate + CoA + NADP+ <=> Acetyl-CoA + CO2 + NADPH + H+ (R00706, EC 1.2.1.18). Catalysed by malonate-semialdehyde dehydrogenase (acetylating) / methylmalonate-semialdehyde dehydrogenase: ALDH6A1.

## Further reactions
Propanoyl-CoA => (S)-Methylmalonyl-CoA. ATP + Propanoyl-CoA + HCO3- <=> ADP + Orthophosphate + (S)-Methylmalonyl-CoA (R01859, EC 6.4.1.3). Catalysed by propionyl-CoA carboxylase alpha subunit: PCCA (128822774); propionyl-CoA carboxylase beta subunit: PCCB (128812464).
Propanoyl-CoA <=> Propionyladenylate. Propionyladenylate + CoA <=> AMP + Propanoyl-CoA (R00926, EC 6.2.1.1, 6.2.1.17). Catalysed by acetyl-CoA synthetase: ACSS1 (128805027), ACSS2 (128815904); propionyl-CoA synthetase: ACSS3 (128807104).
Propionyladenylate <=> Propanoate. ATP + Propanoate <=> Diphosphate + Propionyladenylate (R01354, EC 6.2.1.1, 6.2.1.17). Catalysed by acetyl-CoA synthetase: ACSS1, ACSS2; propionyl-CoA synthetase: ACSS3.
Thiamin diphosphate + 2-Oxobutanoate => 2-(alpha-Hydroxypropyl)thiamine diphosphate. 2-Oxobutanoate + Thiamin diphosphate <=> 2-(alpha-Hydroxypropyl)thiamine diphosphate + CO2 (R10996, EC 1.2.4.4). Catalysed by 2-oxoisovalerate dehydrogenase E1 component subunit alpha: BCKDHA (128802947).
2-(alpha-Hydroxypropyl)thiamine diphosphate + Enzyme N6-(lipoyl)lysine <=> Enzyme N6-(S-propyldihydrolipoyl)lysine + Thiamin diphosphate (R10997, EC 1.2.4.4). Catalysed by 2-oxoisovalerate dehydrogenase E1 component subunit alpha: BCKDHA.
Enzyme N6-(S-propyldihydrolipoyl)lysine => Enzyme N6-(dihydrolipoyl)lysine + Propanoyl-CoA. Propanoyl-CoA + Enzyme N6-(dihydrolipoyl)lysine <=> CoA + Enzyme N6-(S-propyldihydrolipoyl)lysine (R10998, EC 2.3.1.168). Catalysed by 2-oxoisovalerate dehydrogenase E2 component (dihydrolipoyl transacylase): DBT (128811784).
Enzyme N6-(dihydrolipoyl)lysine => Enzyme N6-(lipoyl)lysine. Enzyme N6-(dihydrolipoyl)lysine + NAD+ <=> Enzyme N6-(lipoyl)lysine + NADH + H+ (R07618, EC 1.8.1.4). Catalysed by dihydrolipoyl dehydrogenase: DLD (128807604).
beta-Alanine <=> 3-Oxopropanoate. beta-Alanine + 2-Oxoglutarate <=> 3-Oxopropanoate + L-Glutamate (R00908, EC 2.6.1.19). Catalysed by 4-aminobutyrate aminotransferase / (S)-3-amino-2-methylpropionate transaminase: ABAT (128815449).
Acetyl-CoA => Malonyl-CoA. ATP + Acetyl-CoA + HCO3- <=> ADP + Orthophosphate + Malonyl-CoA (R00742, EC 6.4.1.2). Catalysed by acetyl-CoA carboxylase / biotin carboxylase 2: ACACB (128816275); acetyl-CoA carboxylase / biotin carboxylase 1: ACACA (128817480).
Malonyl-CoA => Acetyl-CoA. Malonyl-CoA <=> Acetyl-CoA + CO2 (R00233, EC 4.1.1.9). Catalysed by malonyl-CoA decarboxylase: MLYCD (128813077).
(S)-Methylmalonate semialdehyde => Propanoyl-CoA. (S)-Methylmalonate semialdehyde + CoA + NAD+ <=> Propanoyl-CoA + CO2 + NADH + H+ (R00935, EC 1.2.1.27). Catalysed by malonate-semialdehyde dehydrogenase (acetylating) / methylmalonate-semialdehyde dehydrogenase: ALDH6A1.
Succinate <=> Succinyl-CoA. GTP + Succinate + CoA <=> GDP + Orthophosphate + Succinyl-CoA (R00432, EC 6.2.1.4). Catalysed by succinyl-CoA synthetase alpha subunit: SUCLG1 (128806719); succinyl-CoA synthetase beta subunit: SUCLG2 (128814058), SUCLA2 (128821166).
2-Hydroxybutanoic acid <=> 2-Oxobutanoate. 2-Hydroxybutanoic acid + NAD+ <=> 2-Oxobutanoate + NADH + H+ (R01000, EC 1.1.1.27). Catalysed by L-lactate dehydrogenase: LDHB (128807909), 128808942.
